Base excision repair - Mesoplasma lactucae
KEGG pathway mlac03410
Organism: Mesoplasma lactucae (Prokaryotes > Bacteria > Mycoplasmatota > Mesoplasma)
The steps and any description are KEGG's general ones. This genome's genes are matched to them by orthology.
Class: Genetic Information Processing > Replication and repair

Base excision repair (BER) is the predominant DNA damage repair pathway for the processing of small base lesions, derived from oxidation and alkylation damages. BER is normally defined as DNA repair initiated by lesion-specific DNA glycosylases and completed by either of the two sub-pathways: short-patch BER where only one nucleotide is replaced and long-patch BER where 2-13 nucleotides are replaced. Each sub-pathway of BER relies on the formation of protein complexes that assemble at the site of the DNA lesion and facilitate repair in a coordinated fashion. This process of complex formation appears to provide an increase in specificity and efficiency to the BER pathway, thereby facilitating the maintenance of genome integrity by preventing the accumulation of highly toxic repair intermediates.

Genes:
* CP520_02950: uracil-DNA glycosylase [K03648; EC 3.2.2.27]
* CP520_02205: DNA-formamidopyrimidine glycosylase [K10563; EC 3.2.2.23, 4.2.99.18]
* CP520_01300: deoxyribonuclease IV [K01151; EC 3.1.21.2]
* CP520_02210: DNA polymerase I [K02335; EC 2.7.7.7]
* ligA (CP520_02610): DNA ligase (NAD(+)) LigA [K01972; EC 6.5.1.2]
